# Protein translocation > nucleus > nucleocytoplasmic transport > cargo adaptor activities > cargo adaptor protein (IMP-alpha)

Organism: Chenopodium quinoa
Source: MapMan bin assignment (MapMan store resource 546)

Genes assigned to this bin (7):
aur62025493-ra, aur62035067-ra, aur62016152-ra, aur62006766-ra, aur62008747-ra, aur62042541-ra, aur62000420-ra

Identifier: 23.5.2.2.1
Parent bin: Protein translocation > nucleus > nucleocytoplasmic transport > cargo adaptor activities
